Glycolysis in Microbulbifer yueqingensis

Class: Carbohydrate degradation. Proteins placed by automatic annotation (unreviewed entries).

Sub-pathway: D-glyceraldehyde 3-phosphate and glycerone phosphate from D-glucose
Step 2 of 4: glucose-6-phosphate isomerase (EC 5.3.1.9). Genes: pgi (SAMN05216212_0930, A0A1G8X3V9)
  alpha-D-glucose 6-phosphate = beta-D-fructose 6-phosphate [RHEA:11816]
Step 3 of 4: diphosphate--fructose-6-phosphate 1-phosphotransferase (EC 2.7.1.90). Genes: pfp (SAMN05216212_1051, A0A1G8XDH0)
  beta-D-fructose 6-phosphate + diphosphate = beta-D-fructose 1,6-bisphosphate + phosphate + H(+) [RHEA:13613]
Step 4 of 4: fructose-bisphosphate aldolase (EC 4.1.2.13). Genes: SAMN05216212_2874 (A0A1G9DMV6), SAMN05216212_3061 (A0A1G9E8B1)
  beta-D-fructose 1,6-bisphosphate = D-glyceraldehyde 3-phosphate + dihydroxyacetone phosphate [RHEA:14729]

Sub-pathway: D-glyceraldehyde 3-phosphate from glycerone phosphate
Step 1 of 1: triose-phosphate isomerase (EC 5.3.1.1). Genes: tpiA (SAMN05216212_1144, A0A1G8XN69)
  D-glyceraldehyde 3-phosphate = dihydroxyacetone phosphate [RHEA:18585]

Sub-pathway: pyruvate from D-glyceraldehyde 3-phosphate
Step 2 of 5: phosphoglycerate kinase (EC 2.7.2.3). Genes: pgk (SAMN05216212_2873, A0A1G9DMF6)
  (2R)-3-phosphoglycerate + ATP = (2R)-3-phospho-glyceroyl phosphate + ADP [RHEA:14801]
Step 3 of 5: phosphoglycerate mutase (2,3-diphosphoglycerate-dependent) (EC 5.4.2.11); phosphoglycerate mutase (2,3-diphosphoglycerate-independent) (EC 5.4.2.12). Genes: gpmI (SAMN05216212_2835, A0A1G9DJS8)
  (2R)-2-phosphoglycerate = (2R)-3-phosphoglycerate [RHEA:15901]
Step 4 of 5: phosphopyruvate hydratase (EC 4.2.1.11). Genes: eno (SAMN05216212_3015, A0A1G9E4I2)
  (2R)-2-phosphoglycerate = phosphoenolpyruvate + H2O [RHEA:10164]
Step 5 of 5: pyruvate kinase (EC 2.7.1.40). Genes: SAMN05216212_0965 (A0A1G8X4M9), SAMN05216212_2844 (A0A1G9DKE6)
  pyruvate + ATP = phosphoenolpyruvate + ADP + H(+) [RHEA:18157]
